Organism: Avicennia marina
Source: MapMan bin assignment (PLAZA 5.0)

Genes assigned to this bin (4):
MSTRG.16493, MSTRG.21887, MSTRG.22041, MSTRG.4089

MapMan bin: External stimuli response > symbiont > symbiosis signalling pathway > calcium cation channel (DMI1/Pollux/Castor)
Identifier: 26.10.1.4
Parent bin: External stimuli response > symbiont > symbiosis signalling pathway
